Protein biosynthesis > organelle machinery > plastidial ribosome biogenesis > small ribosomal subunit proteome > component bS21c or bS21m
Beta vulgaris subsp. vulgaris, MapMan bin assignment (MapMan store resource 534)

Identifier: 17.6.2.3.21
Parent bin: Protein biosynthesis > organelle machinery > plastidial ribosome biogenesis > small ribosomal subunit proteome

Genes assigned to this bin (2):
- bv6_131930_fref
- bv7_178440_cyeq
